# Cysteine and methionine metabolism - Dolosigranulum savutiense
KEGG pathway dst00270
Organism: Dolosigranulum savutiense (Prokaryotes > Bacteria > Bacilli > Dolosigranulum)
The steps and any description are KEGG's general ones. This genome's genes are matched to them by orthology.
Only part of this genome's gene assignments is listed here.
Class: Metabolism > Amino acid metabolism

Reactions:
  L-Methionine => S-Adenosyl-L-methionine. Orthophosphate + Diphosphate + S-Adenosyl-L-methionine <=> ATP + L-Methionine + H2O (R00177, EC 2.5.1.6). Catalysed by S-adenosylmethionine synthetase: metK (VUQ06_01350).
  5'-Methylthioadenosine => 5-Methylthio-D-ribose. 5'-Methylthioadenosine + H2O <=> Adenine + 5-Methylthio-D-ribose (R01401, EC 3.2.2.9). Catalysed by adenosylhomocysteine nucleosidase: VUQ06_07665.
  5'-Methylthioadenosine => S-Methyl-5-thio-D-ribose 1-phosphate. 5'-Methylthioadenosine + Orthophosphate <=> Adenine + S-Methyl-5-thio-D-ribose 1-phosphate (R01402, EC 2.4.2.28). Catalysed by purine-nucleoside/S-methyl-5'-thioadenosine phosphorylase / adenosine deaminase: pgeF (VUQ06_03840).
  L-Homocysteine => L-Methionine. 5-Methyltetrahydropteroyltri-L-glutamate + L-Homocysteine <=> Tetrahydropteroyltri-L-glutamate + L-Methionine (R04405, EC 2.1.1.14). Catalysed by 5-methyltetrahydropteroyltriglutamate--homocysteine methyltransferase: metE (VUQ06_01865).
  S-Adenosyl-L-homocysteine => S-Ribosyl-L-homocysteine. S-Adenosyl-L-homocysteine + H2O <=> S-Ribosyl-L-homocysteine + Adenine (R00194, EC 3.2.2.9). Catalysed by adenosylhomocysteine nucleosidase: VUQ06_07665.
  2-Oxobutanoate <=> (S)-2-Aminobutanoate. (S)-2-Aminobutanoate + 2-Oxoglutarate <=> 2-Oxobutanoate + L-Glutamate (R10991, EC 2.6.1.42). Catalysed by branched-chain amino acid aminotransferase: VUQ06_05985.
  3-Sulfino-L-alanine <=> L-Alanine + Sulfur dioxide (R00863, EC 4.1.1.12). Catalysed by aspartate 4-decarboxylase: aspD (VUQ06_05565).
  Mercaptopyruvate => 3-Mercaptolactate. 3-Mercaptolactate + NAD+ <=> Mercaptopyruvate + NADH + H+ (R03104, EC 1.1.1.27). Catalysed by L-lactate dehydrogenase: VUQ06_03290.
